L-methionine biosynthesis via salvage pathway in Clostridium drakei

Class: Amino-acid biosynthesis. Proteins placed by automatic annotation (unreviewed entries).

Sub-pathway: L-methionine from S-methyl-5-thio-alpha-D-ribose 1-phosphate
Step 1 of 6: S-methyl-5-thioribose-1-phosphate isomerase (EC 5.3.1.23). Genes: mtnA (B9W14_17160, A0A2U8DU25)
  5-(methylsulfanyl)-alpha-D-ribose 1-phosphate = 5-(methylsulfanyl)-D-ribulose 1-phosphate [RHEA:19989]

Not placed at a step:
Other members. Genes: B9W14_04375 (A0A2U8DM42)
